XMP biosynthesis via salvage pathway in Muricoccus nepalensis

Class: Purine metabolism. Proteins placed by automatic annotation (unreviewed entries).

Sub-pathway: XMP from xanthine
Step 1 of 1: xanthine phosphoribosyltransferase (EC 2.4.2.22); hypoxanthine phosphoribosyltransferase (EC 2.4.2.8). Genes: gpt (EAH89_00140, A0A502GI90)
  XMP + diphosphate = xanthine + 5-phospho-alpha-D-ribose 1-diphosphate [RHEA:10800]
  GMP + diphosphate = guanine + 5-phospho-alpha-D-ribose 1-diphosphate [RHEA:25424]
  IMP + diphosphate = hypoxanthine + 5-phospho-alpha-D-ribose 1-diphosphate [RHEA:17973]
